Lysosome - Zygotorulaspora mrakii
KEGG pathway zmk04142
Organism: Zygotorulaspora mrakii (Eukaryotes > Fungi > Ascomycetes > Saccharomycetes)
Derived from the reference map by orthology, which does not show that the pathway is active here.
Only part of this genome's gene assignments is listed here.
Class: Cellular Processes > Transport and catabolism

Lysosomes are membrane-delimited organelles in animal cells serving as the cell's main digestive compartment to which all sorts of macromolecules are delivered for degradation. They contain more than 40 hydrolases in an acidic environment (pH of about 5). After synthesis in the ER, lysosomal enzymes are decorated with mannose-6-phosphate residues, which are recognized by mannose-6-phosphate receptors in the trans-Golgi network. They are packaged into clathrin-coated vesicles and are transported to late endosomes. Substances for digestion are acquired by the lysosomes via a series of processes including endocytosis, phagocytosis, and autophagy.

## Genes
HG535_0C04520: uncharacterized protein [K00921; EC 2.7.1.150]
HG535_0D02850: uncharacterized protein [K01052; EC 3.1.1.13]
HG535_0B05260: uncharacterized protein [K02144]
HG535_0G01500: uncharacterized protein [K02145; EC 7.1.2.2]
HG535_0E02680: uncharacterized protein [K02150]
HG535_0A04340: uncharacterized protein [K02152]
HG535_0B04210: uncharacterized protein [K02153]
HG535_0C01080: uncharacterized protein [K02154]
HG535_0A06610: uncharacterized protein [K02155]
HG535_0B02450: uncharacterized protein [K04646]
HG535_0G05370: uncharacterized protein [K07203; EC 2.7.11.1]
HG535_0E00690: uncharacterized protein [K07204]
HG535_0G02910: uncharacterized protein [K07897; EC 3.6.5.2]
HG535_0H02330: uncharacterized protein [K07955]
HG535_0B04250: uncharacterized protein [K08266]
HG535_0A03110: uncharacterized protein [K11824]
HG535_0A05170: uncharacterized protein [K11825]
HG535_0C02730: uncharacterized protein [K11826]
HG535_0G05270: uncharacterized protein [K11827]
HG535_0A04110: uncharacterized protein [K12350; EC 3.1.4.12]
HG535_0H01920: uncharacterized protein [K12385]
HG535_0B05440: uncharacterized protein [K12391]
HG535_0D02910: uncharacterized protein [K12392]
HG535_0F02880: uncharacterized protein [K12393]
HG535_0B04480: uncharacterized protein [K12394]
HG535_0E01380: uncharacterized protein [K12396]
HG535_0E00650: uncharacterized protein [K12397]
HG535_0D03850: uncharacterized protein [K12398]
HG535_0C05170: uncharacterized protein [K12399]
HG535_0C03990: uncharacterized protein [K12404]
HG535_0C03120: uncharacterized protein [K13289; EC 3.4.16.5]
HG535_0E00490: uncharacterized protein [K13289; EC 3.4.16.5]
HG535_0A02930: uncharacterized protein [K14209]
HG535_0A04890: uncharacterized protein [K14209]
HG535_0E02820: uncharacterized protein [K15014]
HG535_0C04820: uncharacterized protein [K18466]
HG535_0D05640: uncharacterized protein [K18467]
HG535_0B04790: uncharacterized protein [K18468]
HG535_0H03810: uncharacterized protein [K19525]
HG535_0F01080: uncharacterized protein [K20179]
HG535_0C01420: uncharacterized protein [K20180]
HG535_0F04030: uncharacterized protein [K20181]
HG535_0B06500: uncharacterized protein [K20182]
HG535_0B06700: uncharacterized protein [K20183]
HG535_0B02900: uncharacterized protein [K20184]
HG535_0C02630: uncharacterized protein [K20456]
HG535_0C03340: uncharacterized protein [K20463]
HG535_0B03720: uncharacterized protein [K24155]
